Chlorocyclohexane and chlorobenzene degradation - Nostoc edaphicum
KEGG pathway ned00361
Organism: Nostoc edaphicum (Prokaryotes > Bacteria > Cyanobacteriota > Nostoc)
Projected from a reference pathway through KEGG orthologs, so not all of it need apply to this organism.
Class: Metabolism > Xenobiotics biodegradation and metabolism

Reactions:
* 2,5-Dichloro-carboxymethylenebut-2-en-4-olide => 2,5-Dichloro-4-oxohex-2-enedioate. 2,5-Dichloro-carboxymethylenebut-2-en-4-olide + H2O <=> 2,5-Dichloro-4-oxohex-2-enedioate (R06835, EC 3.1.1.45). Catalysed by carboxymethylenebutenolidase: HUN01_02015, HUN01_02880, HUN01_21465, HUN01_23085, HUN01_23485, HUN01_34420.
* Chloroacetic acid => Glycolate. Chloroacetic acid + H2O <=> Glycolate + Hydrochloric acid (R05287, EC 3.8.1.2). Catalysed by 2-haloacid dehalogenase: HUN01_23365.
* cis-2-Chloro-4-carboxymethylenebut-2-en-1,4-olide => 2-Chloromaleylacetate. cis-2-Chloro-4-carboxymethylenebut-2-en-1,4-olide + H2O <=> 2-Chloromaleylacetate (R05511, EC 3.1.1.45). Catalysed by carboxymethylenebutenolidase: HUN01_02015, HUN01_02880, HUN01_21465, HUN01_23085, HUN01_23485, HUN01_34420.
* trans-4-Carboxymethylenebut-2-en-4-olide => 2-Maleylacetate. trans-4-Carboxymethylenebut-2-en-4-olide + H2O <=> 2-Maleylacetate (R06838, EC 3.1.1.45). Catalysed by carboxymethylenebutenolidase: HUN01_02015, HUN01_02880, HUN01_21465, HUN01_23085, HUN01_23485, HUN01_34420.
* cis-4-Carboxymethylenebut-2-en-4-olide => 2-Maleylacetate. cis-4-Carboxymethylenebut-2-en-4-olide + H2O <=> 2-Maleylacetate (R03893, EC 3.1.1.45). Catalysed by carboxymethylenebutenolidase: HUN01_02015, HUN01_02880, HUN01_21465, HUN01_23085, HUN01_23485, HUN01_34420.
* Protoanemonin => cis-Acetylacrylate. Protoanemonin + H2O <=> cis-Acetylacrylate (R05510, EC 3.1.1.45). Catalysed by carboxymethylenebutenolidase: HUN01_02015, HUN01_02880, HUN01_21465, HUN01_23085, HUN01_23485, HUN01_34420.
* 2,3,5-Trichlorodienelactone => 2,3,5-Trichloromaleylacetate. 2,3,5-Trichlorodienelactone + H2O <=> 2,3,5-Trichloromaleylacetate (R09136, EC 3.1.1.45). Catalysed by carboxymethylenebutenolidase: HUN01_02015, HUN01_02880, HUN01_21465, HUN01_23085, HUN01_23485, HUN01_34420.
